Efferocytosis - Azospirillum thermophilum
KEGG pathway azz04148
Organism: Azospirillum thermophilum (Prokaryotes > Bacteria > Alphaproteobacteria > Azospirillum)
The steps and any description are KEGG's general ones. This genome's genes are matched to them by orthology.
Class: Cellular Processes > Transport and catabolism

Genes
* rocF (DEW08_26480): arginase [K01476; EC 3.5.3.1]
* DEW08_12175: decarboxylase [K01581; EC 4.1.1.17]
* DEW08_16955: ornithine decarboxylase [K01581; EC 4.1.1.17]
* petA (DEW08_03905): ubiquinol-cytochrome c reductase iron-sulfur subunit [K00411; EC 7.1.1.8]
